A KEGG organism pathway
Organism: Babylonia areolata (ivory shell) (Eukaryotes > Animals > other Protostomes > Mollusks)
Derived from the reference map by orthology, which does not show that the pathway is active here.
Only part of this genome's gene assignments is listed here.

[Reactions]
* Phenylpyruvate <=> L-Phenylalanine. L-Phenylalanine + 2-Oxoglutarate <=> Phenylpyruvate + L-Glutamate (R00694, EC 2.6.1.1, 2.6.1.5). Catalysed by tyrosine aminotransferase: 143285468; aspartate aminotransferase, cytoplasmic: 143293711; aspartate aminotransferase, mitochondrial: 143286049; bifunctional aspartate aminotransferase and glutamate/aspartate-prephenate aminotransferase: 143276457.
* 3-(4-Hydroxyphenyl)pyruvate <=> L-Tyrosine. L-Tyrosine + 2-Oxoglutarate <=> 3-(4-Hydroxyphenyl)pyruvate + L-Glutamate (R00734, EC 2.6.1.1, 2.6.1.5). Catalysed by tyrosine aminotransferase: 143285468; aspartate aminotransferase, cytoplasmic: 143293711; aspartate aminotransferase, mitochondrial: 143286049; bifunctional aspartate aminotransferase and glutamate/aspartate-prephenate aminotransferase: 143276457.
* Prephenate => L-Arogenate. Oxaloacetate + L-Arogenate <=> L-Aspartate + Prephenate (R01731, EC 2.6.1.78). Catalysed by bifunctional aspartate aminotransferase and glutamate/aspartate-prephenate aminotransferase: 143276457.
* Prephenate => L-Arogenate. L-Arogenate + 2-Oxoglutarate <=> Prephenate + L-Glutamate (R07276, EC 2.6.1.79). Catalysed by bifunctional aspartate aminotransferase and glutamate/aspartate-prephenate aminotransferase: 143276457.
* L-Phenylalanine => L-Tyrosine. Tetrahydrobiopterin + L-Phenylalanine + Oxygen <=> Dihydrobiopterin + L-Tyrosine + H2O (R01795, EC 1.14.16.1). Catalysed by phenylalanine-4-hydroxylase: 143282747.

The pathway described above: Phenylalanine, tyrosine and tryptophan biosynthesis - Babylonia areolata (ivory shell)
KEGG pathway barl00400
Class: Metabolism > Amino acid metabolism
